L-lysine degradation via saccharopine pathway in Flavobacterium reichenbachii

Class: Amino-acid degradation. Proteins placed by automatic annotation (unreviewed entries).

Sub-pathway: glutaryl-CoA from L-lysine
Step 6 of 6: dihydrolipoyllysine-residue succinyltransferase (EC 2.3.1.61). Genes: IW19_17670 (A0A085ZS06)
  N(6)-[(R)-dihydrolipoyl]-L-lysyl-[protein] + succinyl-CoA = N(6)-[(R)-S(8)-succinyldihydrolipoyl]-L-lysyl-[protein] + CoA [RHEA:15213]
